Tetrahydrofolate interconversion in Ditibartonella apis

Class: One-carbon metabolism. Proteins placed by automatic annotation (unreviewed entries).

Member: glycine hydroxymethyltransferase (EC 2.1.2.1); D-alanine 2-hydroxymethyltransferase (EC 2.1.2.7). Genes: glyA (PEB0149_003910, A0A1R0F7M3)
  (6R)-5,10-methylene-5,6,7,8-tetrahydrofolate + glycine + H2O = (6S)-5,6,7,8-tetrahydrofolate + L-serine [RHEA:15481]
  (6R)-5,10-methylene-5,6,7,8-tetrahydrofolate + D-alanine + H2O = 2-methylserine + (6S)-5,6,7,8-tetrahydrofolate [RHEA:10064]
Member: methylenetetrahydrofolate reductase (NADH) (EC 1.5.1.54); methylenetetrahydrofolate reductase [NAD(P)H] (EC 1.5.1.20). Genes: PEB0149_010880 (A0A1R0F9K9)
  (6S)-5-methyl-5,6,7,8-tetrahydrofolate + NAD(+) = (6R)-5,10-methylene-5,6,7,8-tetrahydrofolate + NADH + H(+) [RHEA:19821]
Member: formate--tetrahydrofolate ligase (EC 6.3.4.3). Genes: fhs (PEB0149_012180, A0A1R0FA57)
  (6S)-5,6,7,8-tetrahydrofolate + formate + ATP = (6R)-10-formyltetrahydrofolate + ADP + phosphate [RHEA:20221]
Member: methenyltetrahydrofolate cyclohydrolase (EC 3.5.4.9); methylenetetrahydrofolate dehydrogenase (NADP(+)) (EC 1.5.1.5). Genes: folD (PEB0149_015040, A0A1R0FAX6)
  (6R)-5,10-methenyltetrahydrofolate + H2O = (6R)-10-formyltetrahydrofolate + H(+) [RHEA:23700]
  (6R)-5,10-methylene-5,6,7,8-tetrahydrofolate + NADP(+) = (6R)-5,10-methenyltetrahydrofolate + NADPH [RHEA:22812]
